Organism: Zootermopsis nevadensis. Proteins placed by automatic annotation (unreviewed entries).

Sub-pathway: nicotinate D-ribonucleotide from nicotinate
Step 1 of 1: nicotinate phosphoribosyltransferase (EC 6.3.4.21). Genes: L798_04966 (A0A067RJ07)
  5-phospho-alpha-D-ribose 1-diphosphate + nicotinate + ATP + H2O = nicotinate beta-D-ribonucleotide + ADP + phosphate + diphosphate [RHEA:36163]

Sub-pathway: deamido-NAD(+) from nicotinate D-ribonucleotide
Step 1 of 1: nicotinate-nucleotide adenylyltransferase (EC 2.7.7.18); nicotinamide-nucleotide adenylyltransferase (EC 2.7.7.1). Genes: L798_11598 (A0A067QXS4)
  nicotinate beta-D-ribonucleotide + ATP + H(+) = deamido-NAD(+) + diphosphate [RHEA:22860]
  beta-nicotinamide D-ribonucleotide + ATP + H(+) = diphosphate + NAD(+) [RHEA:21360]

Sub-pathway: NAD(+) from deamido-NAD(+) (L-Gln route)
Step 1 of 1: NAD(+) synthase (glutamine-hydrolyzing) (EC 6.3.5.1). Genes: L798_11301 (A0A067R837)
  deamido-NAD(+) + L-glutamine + ATP + H2O = L-glutamate + AMP + diphosphate + NAD(+) + H(+) [RHEA:24384]

Pathway: NAD(+) biosynthesis (cofactor biosynthesis) in Zootermopsis nevadensis.
